AMP biosynthesis via salvage pathway in Mycolicibacterium gilvum Spyr1

Class: Purine metabolism. Proteins placed by automatic annotation (unreviewed entries).

Sub-pathway: AMP from ADP
Step 1 of 1: adenylate kinase (EC 2.7.4.3). Genes: adk (Mspyr1_44390, E6TE86)
  AMP + ATP = 2 ADP [RHEA:12973]

Sub-pathway: AMP from adenine
Step 1 of 1: adenine phosphoribosyltransferase (EC 2.4.2.7). Genes: apt (Mspyr1_31550, E6TD63)
  AMP + diphosphate = 5-phospho-alpha-D-ribose 1-diphosphate + adenine [RHEA:16609]
